L-valine degradation I

Organism: Elaeis guineensis
Source: OilpalmCyc enzyme list, placed on PMN pathways by enzyme name (computationally predicted pathway/genome database)

Identifier: VALDEG-PWY
Pathway class: L-valine Degradation
Linked pathways: 3-methyl-2-oxobutanoate -> phosphopantothenate biosynthesis I
Evidence in the reference record: computational

Summary (from the reference record of this pathway):
In plants the branched-chain amino acids, leucine, isoleucine and valine, can be broken down. The end products of the catabolic pathways, acetyl-CoA, propionyl-CoA and acetoacetate, enter the TCA cycle to generate energy. The branched-chain amino acids promote their own degradations, but only during seed germination, senescence, or under sugar starvation. It suggests the degradation pathways provide alternative carbon sources for the plant during severe conditions. In addition, the branched-chain amino acids and their derived alpha-keto acids are cytotoxic. Thus the degradation pathways may be an important detoxification mechanism to prevent their build-up. Degradation of the three branched-chain amino acids shares the same enzymes for the initial steps. All the Arabidopsis enzymes for leucine degradation have been detected in mitochondria[PMID 14764908], suggesting a mitochondrial location of the pathway. A few later step enzymes for isoleucine and valine degradation were not detected in this organelle. Rather, they were found in peroxisomes. It is possible that the degradation of isoleucine and valine spans mitochondria and peroxisomes in Arabidopsis[PMID 14764908]. In some other plants including mung bean and sunflower, isolated peroxisomes can convert labeled branched-chain amino acids to propionyl- and acetyl-CoAs. It indicates peroxisomes could be the sole location of branched-chain amino acid degradation pathways in certain species[PMID 16666252, 16667190].

Reaction steps:
1. L-valine + 2-oxoglutarate <=> L-glutamate + 3-methyl-2-oxobutanoate (EC 2.6.1.42; BRANCHED-CHAINAMINOTRANSFERVAL-RXN)
   no enzyme is linked to this step in the database
2. 3-methyl-2-oxobutanoate + coenzyme A + NAD+ => isobutanoyl-CoA + CO2 + NADH (EC 1.2.1.25; 1.2.1.25-RXN)
   no enzyme is linked to this step in the database
3. isobutanoyl-CoA + an oxidized electron-transfer flavoprotein + H+ => methylacrylyl-CoA + a reduced electron-transfer flavoprotein (EC 1.3.8.5; MEPROPCOA-FAD-RXN)
   no enzyme is linked to this step in the database
4. methylacrylyl-CoA + H2O => (S)-3-hydroxy-isobutanoyl-CoA (EC 4.2.1.17; METHYLACYLYLCOA-HYDROXY-RXN)
   no enzyme is linked to this step in the database
5. (S)-3-hydroxy-isobutanoyl-CoA + H2O => (S)-3-hydroxy-isobutanoate + H+ + coenzyme A (EC 3.1.2.4; 3-HYDROXYISOBUTYRYL-COA-HYDROLASE-RXN)
   enzyme: 3-hydroxyisobutyryl-CoA hydrolase, encoded by p5.00_sc00104_p0036, p5.00_sc00105_p0018, p5.00_sc00018_p0243, p5.00_sc00254_p0015, p5.00_sc00023_p0001, p5.00_sc00023_p0236, p5.00_sc00002_p0252
6. (S)-3-hydroxy-isobutanoate + NAD+ => H+ + NADH + (S)-methylmalonate-semialdehyde (EC 1.1.1.31; 3-HYDROXYISOBUTYRATE-DEHYDROGENASE-RXN)
   enzyme: 3-hydroxyisobutyrate dehydrogenase, encoded by p5.00_sc00022_p0036
7. (S)-methylmalonate-semialdehyde + coenzyme A + NAD+ + H2O => propanoyl-CoA + hydrogen carbonate + NADH + H+ (EC 1.2.1.27; RXN-11213)
   enzyme: methylmalonate-semialdehyde dehydrogenase, encoded by p5.00_sc00027_p0083
8. L-glutamate + (S)-methylmalonate-semialdehyde <=> 2-oxoglutarate + (S)-3-amino-2-methylpropanoate (EC 2.6.1.22; 2.6.1.22-RXN)
   no enzyme is linked to this step in the database
   follows step 6

Genes (9): p5.00_sc00104_p0036, p5.00_sc00105_p0018, p5.00_sc00018_p0243, p5.00_sc00254_p0015, p5.00_sc00023_p0001, p5.00_sc00023_p0236, p5.00_sc00002_p0252, p5.00_sc00022_p0036, p5.00_sc00027_p0083
